One subsystem of AGORA2 Bacillus subtilis subsp spizizenii ATCC 6633, a genome-scale metabolic model of Bacillus subtilis subsp spizizenii ATCC 6633, version 2.01: 10 reactions and 7 genes.

reaction | equation | compartment | EC | gene rule | PMID
Myo-Inositol 1-Phosphatase | H2O + 1D-myo-inositol 1-phosphate(2-) -> myo-inositol + phosphate | cytosol | 3.1.3.25 | BSU6633_RS12080 | -
inositol 2 dehydrogenase | myo-inositol + NAD+ -> 2-Inosose + H+ + NADH | cytosol | 1.1.1.18 | BSU6633_RS02945 | -
2-Inosose dehydratase | 2-Inosose -> D-2,3-Diketo 4-deoxy-epi-inositol + H2O | cytosol | 4.2.1.44 | BSU6633_RS17615 | -
D-2,3-Diketo 4-deoxy-epi-inositol dehydratase | D-2,3-Diketo 4-deoxy-epi-inositol + H2O -> 2-deoxy-5-keto-D-gluconic acid + H+ | cytosol | 3.7.1 | BSU6633_RS17610 | -
5-deoxy-glucuronate isomerase (EC 5.3.1.-) | 5-Deoxy glucuronic acid <-> 2-deoxy-5-keto-D-gluconic acid | cytosol | 5.3.1.30 | BSU6633_RS17600 | -
2-Deoxy-5-Keto-D-gluconate kinase | ATP + 2-deoxy-5-keto-D-gluconic acid -> ADP + 6-phosphonato-5-dehydro-2-deoxy-D-gluconate(3-) + H+ | cytosol | 2.7.1.92 | BSU6633_RS17605 and BSU6633_RS17600 | -
2-Deoxy-5-keto-D-gluconate 6-phosphate aldolase | 6-phosphonato-5-dehydro-2-deoxy-D-gluconate(3-) -> Dihydroxyacetone phosphate + 3-oxopropanoate | cytosol | 4.1.2.29 | BSU6633_RS17640 | -
D-2,3-Dikety 4-deoxy-epi-inisitol dehydratase | D-2,3-Diketo 4-deoxy-epi-inositol + H2O -> 5-Deoxy glucuronic acid + H+ | cytosol | 3.7.1.22 | BSU6633_RS17610 | -
Myo-Inositol 3-Phosphatase | H2O + 1D-myo-inositol 3-phosphate(2-) -> myo-inositol + phosphate | cytosol | 3.1.3.25 | BSU6633_RS12080 | -
Myo-Inositol 4-Phosphatase | H2O + 1D-myo-inositol 4-phosphate(2-) -> myo-inositol + phosphate | cytosol | 3.1.3.25 | BSU6633_RS12080 | -

Subsystem: Inositol phosphate metabolism